Oxidative phosphorylation - Caldicellulosiruptor bescii
KEGG pathway ate00190
Organism: Caldicellulosiruptor bescii (Prokaryotes > Bacteria > other Bacillota > Caldicellulosiruptor)
Projected from a reference pathway through KEGG orthologs, so not all of it need apply to this organism.
Class: Metabolism > Energy metabolism

[Genes]
- Athe_1426: ATP synthase F1, alpha subunit [K02111; EC 7.1.2.2, 7.2.2.1]
- Athe_1424: ATP synthase F1, beta subunit [K02112; EC 7.1.2.2, 7.2.2.1]
- Athe_1425: ATP synthase F1, gamma subunit [K02115]
- Athe_1427: ATP synthase F1, delta subunit [K02113]
- Athe_1423: ATP synthase F1, epsilon subunit [K02114]
- Athe_1430: ATP synthase F0, A subunit [K02108]
- Athe_1428: ATP synthase F0, B subunit [K02109]
- Athe_1429: ATP synthase F0, C subunit [K02110]

[Modules complete in this genome]
- F-type ATPase, prokaryotes and chloroplasts (M00157)
